Organism: Zea mays
Source: MapMan bin assignment (PLAZA 5.0)

Genes assigned to this bin (2):
- LOC100277004 (uncharacterized LOC100277004)
- LOC103625728 (uncharacterized LOC103625728)

MapMan bin: Lipid metabolism > glycerolipid biosynthesis > phosphatidylethanolamine > mitochondrial phosphatidylserine decarboxylation pathway > membrane juxtaposition-dependent route > MICOS complex > component Mic10
Identifier: 5.2.4.3.2.1.2
Parent bin: Lipid metabolism > glycerolipid biosynthesis > phosphatidylethanolamine > mitochondrial phosphatidylserine decarboxylation pathway > membrane juxtaposition-dependent route > MICOS complex
